L-homocysteine biosynthesis in Rubripirellula amarantea

Class: Amino-acid biosynthesis. Proteins placed by automatic annotation (unreviewed entries).

Sub-pathway: L-homocysteine from S-adenosyl-L-homocysteine
Step 1 of 1: adenosylhomocysteinase (EC 3.13.2.1). Genes: ahcY (Pla22_32890, A0A5C5WIB3)
  S-adenosyl-L-homocysteine + H2O = L-homocysteine + adenosine [RHEA:21708]
